Organism: Coffea canephora
Source: MapMan bin assignment (PLAZA 5.0)

Genes assigned to this bin (5):
Cc01_g09790 Cc02_g20030 Cc06_g05290 Cc07_g07320 Cc10_g07550

MapMan bin: Phytohormone action > signalling peptides > NCRP (non-cysteine-rich-peptide) category > phytosulfokine activity > pythosulfokine precursor polypeptide (PSK)
Identifier: 11.10.1.2.1
Parent bin: Phytohormone action > signalling peptides > NCRP (non-cysteine-rich-peptide) category > phytosulfokine activity
